Organism: Stutzerimonas nosocomialis. Proteins placed by automatic annotation (unreviewed entries).

Sub-pathway: menaquinol from 1,4-dihydroxy-2-naphthoate
Step 2 of 2: demethylmenaquinone methyltransferase (EC 2.1.1.163); 2-methoxy-6-polyprenyl-1,4-benzoquinol methylase (EC 2.1.1.201). Genes: ubiE (DN820_07485, A0A5R9QH15)
  a 2-demethylmenaquinol + S-adenosyl-L-methionine = a menaquinol + S-adenosyl-L-homocysteine + H(+) [RHEA:42640]
  a 2-methoxy-6-(all-trans-polyprenyl)benzene-1,4-diol + S-adenosyl-L-methionine = a 5-methoxy-2-methyl-3-(all-trans-polyprenyl)benzene-1,4-diol + S-adenosyl-L-homocysteine + H(+) [RHEA:28286]

Pathway: menaquinone biosynthesis (quinol/quinone metabolism) in Stutzerimonas nosocomialis.
